Pathway: alpha-Linolenic acid metabolism - Kaistella faecalis
KEGG pathway cfae00592
Organism: Kaistella faecalis (Prokaryotes > Bacteria > Bacteroidota > Kaistella)
Genes are placed on KEGG's reference pathway by orthology. The organism may not use every step.
Class: Metabolism > Lipid metabolism

## Reactions
3-Oxo-OPC8-CoA => OPC6-CoA. OPC6-CoA + Acetyl-CoA <=> CoA + 3-Oxo-OPC8-CoA (R07891, EC 2.3.1.16). Catalysed by acetyl-CoA acyltransferase: LL667_11660.
3-Oxo-OPC6-CoA => OPC4-CoA. OPC4-CoA + Acetyl-CoA <=> CoA + 3-Oxo-OPC6-CoA (R07895, EC 2.3.1.16). Catalysed by acetyl-CoA acyltransferase: LL667_11660.
3-Oxo-OPC4-CoA => (+)-7-Isojasmonic acid CoA. (+)-7-Isojasmonic acid CoA + Acetyl-CoA <=> CoA + 3-Oxo-OPC4-CoA (R07899, EC 2.3.1.16). Catalysed by acetyl-CoA acyltransferase: LL667_11660.
